NAD(+) biosynthesis in Pandoraea thiooxydans

Class: Cofactor biosynthesis. Proteins placed by automatic annotation (unreviewed entries).

Sub-pathway: iminoaspartate from L-aspartate (dehydrogenase route)
Step 1 of 1: aspartate dehydrogenase (EC 1.4.1.21). Genes: nadX (ABW99_12560, A0A0G3EUC5)
  L-aspartate + NADP(+) + H2O = oxaloacetate + NH4(+) + NADPH + H(+) [RHEA:11784]
  L-aspartate + NAD(+) + H2O = oxaloacetate + NH4(+) + NADH + H(+) [RHEA:11788]

Sub-pathway: iminoaspartate from L-aspartate (oxidase route)
Step 1 of 1: L-aspartate oxidase (EC 1.4.3.16). Genes: ABW99_19725 (A0A0G3ET25)
  L-aspartate + O2 = iminosuccinate + H2O2 [RHEA:25876]

Sub-pathway: nicotinate D-ribonucleotide from nicotinate
Step 1 of 1: nicotinate phosphoribosyltransferase (EC 6.3.4.21). Genes: pncB (ABW99_12860, A0A0G3ESH1)
  5-phospho-alpha-D-ribose 1-diphosphate + nicotinate + ATP + H2O = nicotinate beta-D-ribonucleotide + ADP + phosphate + diphosphate [RHEA:36163]

Sub-pathway: quinolinate from L-kynurenine
Step 2 of 3: kynureninase (EC 3.7.1.3). Genes: kynU (ABW99_20520, A0A0G3EZN2)
  3-hydroxy-L-kynurenine + H2O = 3-hydroxyanthranilate + L-alanine + H(+) [RHEA:25143]
  L-kynurenine + H2O = anthranilate + L-alanine + H(+) [RHEA:16813]

Sub-pathway: quinolinate from iminoaspartate
Step 1 of 1: quinolinate synthase (EC 2.5.1.72). Genes: ABW99_19715 (A0A0G3EUT6)
  iminosuccinate + dihydroxyacetone phosphate = quinolinate + phosphate + 2 H2O + H(+) [RHEA:25888]

Sub-pathway: nicotinate D-ribonucleotide from quinolinate
Step 1 of 1: nicotinate-nucleotide diphosphorylase (carboxylating) (EC 2.4.2.19). Genes: ABW99_19720 (A0A0G3EVR0)
  nicotinate beta-D-ribonucleotide + CO2 + diphosphate = quinolinate + 5-phospho-alpha-D-ribose 1-diphosphate + 2 H(+) [RHEA:12733]

Sub-pathway: deamido-NAD(+) from nicotinate D-ribonucleotide
Step 1 of 1: nicotinate-nucleotide adenylyltransferase (EC 2.7.7.18). Genes: nadD (ABW99_01140, A0A0G3EP05)
  nicotinate beta-D-ribonucleotide + ATP + H(+) = deamido-NAD(+) + diphosphate [RHEA:22860]

Sub-pathway: NAD(+) from deamido-NAD(+) (L-Gln route)
Step 1 of 1: NAD(+) synthase (glutamine-hydrolyzing) (EC 6.3.5.1). Genes: nadE (ABW99_02060, A0A0G3EJT0)
  deamido-NAD(+) + L-glutamine + ATP + H2O = L-glutamate + AMP + diphosphate + NAD(+) + H(+) [RHEA:24384]
